Biotin biosynthesis in Cutibacterium avidum ATCC 25577

Class: Cofactor biosynthesis. Proteins placed by automatic annotation (unreviewed entries).

Sub-pathway: 7,8-diaminononanoate from 8-amino-7-oxononanoate (SAM route)
Step 1 of 1: adenosylmethionine--8-amino-7-oxononanoate transaminase (EC 2.6.1.62). Genes: bioA (HMPREF9153_1993, G4CZX1)
  (8S)-8-amino-7-oxononanoate + S-adenosyl-L-methionine = S-adenosyl-4-methylsulfanyl-2-oxobutanoate + (7R,8S)-7,8-diammoniononanoate [RHEA:16861]

Sub-pathway: biotin from 7,8-diaminononanoate
Step 1 of 2: dethiobiotin synthase (EC 6.3.3.3). Genes: bioD (HMPREF9153_1992, G4CZX0)
  (7R,8S)-7,8-diammoniononanoate + CO2 + ATP = (4R,5S)-dethiobiotin + ADP + phosphate + 3 H(+) [RHEA:15805]
Step 2 of 2: biotin synthase (EC 2.8.1.6). Genes: bioB (HMPREF9153_0004, G4CTZ8)
  (4R,5S)-dethiobiotin + (sulfur carrier)-SH + 2 reduced [2Fe-2S]-[ferredoxin] + 2 S-adenosyl-L-methionine = (sulfur carrier)-H + biotin + 2 5'-deoxyadenosine + 2 L-methionine + 2 oxidized [2Fe-2S]-[ferredoxin] [RHEA:22060]
